Roseitalea-porphyridii (paromita98/RECONSTRUCTION-OF-GENOME-SCALE-METABOLIC-MODEL): cholesterol degradation to androstenedione II (cholesterol dehydrogenase)
Organism: Roseitalea porphyridii
38 reactions and 3 genes.

1. Succinyl-CoA:acetyl-CoA C-acyltransferase (rxn00598_c0), EC 2.3.1.9, 2.3.1.16
   CoA + 3-Oxoadipyl-CoA → Acetyl-CoA + Succinyl-CoA  (cytosol)
   KEGG R00829; MetaNetX MNXR94967

2. acetyl-CoA:propanoyl-CoA 2-C-acetyltransferase (rxn00676_c0), EC 2.3.1.9, 2.3.1.16
   Acetyl-CoA + Propionyl-CoA ⇌ CoA + 2-Methylacetoacetyl-CoA  (cytosol)
   KEGG R00927; MetaNetX MNXR95195

3. butanoyl-CoA:acetyl-CoA C-butanoyltransferase (rxn00874_c0), EC 2.3.1.9, 2.3.1.16
   Acetyl-CoA + Butyryl-CoA ⇌ CoA + 3-Oxohexanoyl-CoA  (cytosol)
   KEGG R01177; MetaNetX MNXR95196

4. (S)-Hydroxyhexanoyl-CoA:NAD+ oxidoreductase (rxn03249_c0), EC 1.1.1.35
   NAD + (S)-Hydroxyhexanoyl-CoA ⇌ H+ + NADH + 3-Oxohexanoyl-CoA  (cytosol)
   Genes: NZ_CP036532_1_2273788_2271812 or NZ_CP036532_1_379299_381452
   KEGG R04748; MetaNetX MNXR100543

5. Octanoyl-CoA:acetyl-CoA C-acyltransferase (rxn02680_c0), EC 2.3.1.9, 2.3.1.16
   Acetyl-CoA + Octanoyl-CoA ⇌ CoA + 3-Oxodecanoyl-CoA  (cytosol)
   KEGG R03778; MetaNetX MNXR95198

6. (S)-Hydroxydecanoyl-CoA:NAD+ oxidoreductase (rxn03244_c0), EC 1.1.1.35
   NAD + (S)-Hydroxydecanoyl-CoA ⇌ H+ + NADH + 3-Oxodecanoyl-CoA  (cytosol)
   Genes: NZ_CP036532_1_2273788_2271812 or NZ_CP036532_1_379299_381452
   KEGG R04743; MetaNetX MNXR100545

7. myristoyl-CoA:acetylCoA C-myristoyltransferase (rxn02804_c0), EC 2.3.1.9, 2.3.1.16
   Acetyl-CoA + Myristoyl-CoA ⇌ CoA + 3-Oxopalmitoyl-CoA  (cytosol)
   KEGG R03991; MetaNetX MNXR95203

8. (S)-3-Hydroxyhexadecanoyl-CoA:NAD+ oxidoreductase (rxn03239_c0), EC 1.1.1.35
   NAD + (S)-3-Hydroxyhexadecanoyl-CoA ⇌ H+ + NADH + 3-Oxopalmitoyl-CoA  (cytosol)
   Genes: NZ_CP036532_1_2273788_2271812 or NZ_CP036532_1_379299_381452
   KEGG R04737; MetaNetX MNXR100548

9. Decanoyl-CoA:acetyl-CoA C-acyltransferase (rxn03243_c0), EC 2.3.1.9, 2.3.1.16
   Acetyl-CoA + Decanoyl-CoA ⇌ CoA + 3-Oxododecanoyl-CoA  (cytosol)
   KEGG R04742; MetaNetX MNXR95200

10. (S)-3-Hydroxydodecanoyl-CoA:NAD+ oxidoreductase (rxn03242_c0), EC 1.1.1.35
   NAD + (S)-3-Hydroxydodecanoyl-CoA ⇌ H+ + NADH + 3-Oxododecanoyl-CoA  (cytosol)
   Genes: NZ_CP036532_1_2273788_2271812 or NZ_CP036532_1_379299_381452
   KEGG R04741; MetaNetX MNXR100546

11. Hexanoyl-CoA:acetyl-CoA C-acyltransferase (rxn03248_c0), EC 2.3.1.9, 2.3.1.16
   Acetyl-CoA + Hexanoyl-CoA ⇌ CoA + 3-Oxooctanoyl-CoA  (cytosol)
   KEGG R04747; MetaNetX MNXR109092

12. (S)-Hydroxyoctanoyl-CoA:NAD+ oxidoreductase (rxn03246_c0), EC 1.1.1.35
   NAD + (S)-Hydroxyoctanoyl-CoA ⇌ H+ + NADH + 3-Oxooctanoyl-CoA  (cytosol)
   Genes: NZ_CP036532_1_2273788_2271812 or NZ_CP036532_1_379299_381452
   KEGG R04745; MetaNetX MNXR100544

13. rxn03796 (rxn03796_c0), EC 2.3.1.9, 2.3.1.16
   CoA + Benzoyl acetyl-CoA ⇌ H+ + Acetyl-CoA + Benzoyl-CoA  (cytosol)
   KEGG R05506; MetaNetX MNXR109642

14. Acyl-CoA:acetyl-CoA C-acyltransferase (rxn05831_c0), EC 2.3.1.9, 2.3.1.16
   Acetyl-CoA + Acyl-CoA ⇌ CoA + 3-Oxoacyl-CoA  (cytosol)
   KEGG R00391; MetaNetX MNXR100928

15. (3S)-3-Hydroxyacyl-CoA:NAD+ oxidoreductase (rxn06037_c0), EC 1.1.1.35
   NAD + (S)-3-Hydroxyacyl-CoA ⇌ H+ + NADH + 3-Oxoacyl-CoA  (cytosol)
   Genes: NZ_CP036532_1_2273788_2271812 or NZ_CP036532_1_379299_381452
   KEGG R01778; MetaNetX MNXR100551

16. Lauroyl-CoA:acetyl-CoA C-acyltransferase (rxn06510_c0), EC 2.3.1.9, 2.3.1.16
   Acetyl-CoA + Lauroyl-CoA ⇌ CoA + 3-Oxotetradecanoyl-CoA  (cytosol)
   KEGG R03858; MetaNetX MNXR95201

17. (S)-3-Hydroxytetradecanoyl-CoA:NAD+ oxidoreductase (rxn06777_c0), EC 1.1.1.35
   H+ + NADH + 3-Oxotetradecanoyl-CoA → NAD + (S)-3-Hydroxytetradecanoyl-CoA  (cytosol)
   Genes: NZ_CP036532_1_2273788_2271812 or NZ_CP036532_1_379299_381452
   KEGG R04739; MetaNetX MNXR100547

18. rxn07681 (rxn07681_c0), EC 2.3.1.9, 2.3.1.16
   Acetyl-CoA + OPC6-CoA ⇌ CoA + 3-Oxo-OPC8-CoA  (cytosol)
   KEGG R07891; MetaNetX MNXR111474

19. rxn07680 (rxn07680_c0), EC 1.1.1.35
   NAD + 3-Hydroxy-OPC8-CoA ⇌ H+ + NADH + 3-Oxo-OPC8-CoA  (cytosol)
   Genes: NZ_CP036532_1_2273788_2271812 or NZ_CP036532_1_379299_381452
   KEGG R07890; MetaNetX MNXR111473

20. rxn07685 (rxn07685_c0), EC 2.3.1.9, 2.3.1.16
   Acetyl-CoA + OPC4-CoA ⇌ CoA + 3-Oxo-OPC6-CoA  (cytosol)
   KEGG R07895; MetaNetX MNXR111478

21. rxn07684 (rxn07684_c0), EC 1.1.1.35
   NAD + 3-Hydroxy-OPC6-CoA ⇌ H+ + NADH + 3-Oxo-OPC6-CoA  (cytosol)
   Genes: NZ_CP036532_1_2273788_2271812 or NZ_CP036532_1_379299_381452
   KEGG R07894; MetaNetX MNXR111477

22. rxn07689 (rxn07689_c0), EC 2.3.1.9, 2.3.1.16
   Acetyl-CoA + (+)-7-Isojasmonic acid CoA ⇌ CoA + 3-Oxo-OPC4-CoA  (cytosol)
   KEGG R07899; MetaNetX MNXR111482

23. rxn07688 (rxn07688_c0), EC 1.1.1.35
   NAD + 3-Hydroxy-OPC4-CoA ⇌ H+ + NADH + 3-Oxo-OPC4-CoA  (cytosol)
   Genes: NZ_CP036532_1_2273788_2271812 or NZ_CP036532_1_379299_381452
   KEGG R07898; MetaNetX MNXR111481

24. rxn07727 (rxn07727_c0), EC 2.3.1.9, 2.3.1.16
   Acetyl-CoA + (4Z,7Z,10Z,13Z,16Z,19Z)-Docosahexaenoyl-CoA ⇌ CoA + (6Z,9Z,12Z,15Z,18Z,21Z)-3-Oxotetracosahexa-6,9,12,15,18,21-enoyl-CoA  (cytosol)
   KEGG R07937; MetaNetX MNXR111520

25. rxn07743 (rxn07743_c0), EC 2.3.1.9, 2.3.1.16
   Acetyl-CoA + (4Z,7Z,10Z,13Z,16Z)-Docosapentaenoyl-CoA ⇌ CoA + (6Z,9Z,12Z,15Z,18Z)-3-Oxotetracosapenta-6,9,12,15,18-enoyl-CoA  (cytosol)
   KEGG R07953; MetaNetX MNXR111536

26. 7-methyl-3-oxo-6-octenoyl-CoA:acetyl-CoA C-acyltransferase (rxn07880_c0), EC 2.3.1.9, 2.3.1.16
   CoA + 7-Methyl-3-oxo-6-octenoyl-CoA ⇌ Acetyl-CoA + 5-Methylhex-4-enoyl-CoA  (cytosol)
   KEGG R08091; MetaNetX MNXR111670

27. 3-methylcrotonyl-CoA:acetyl-CoA C-acyltransferase (rxn07884_c0), EC 2.3.1.9, 2.3.1.16
   CoA + 5-Methyl-3-oxo-4-hexenoyl-CoA ⇌ H+ + Acetyl-CoA + Dimethylacryloyl-CoA  (cytosol)
   KEGG R08095; MetaNetX MNXR111674

28. (S)-3-Hydroxybutanoyl-CoA:NAD+ oxidoreductase (rxn01451_c0), EC 1.1.1.35
   NAD + (S)-3-Hydroxybutyryl-CoA ⇌ H+ + NADH + Acetoacetyl-CoA  (cytosol)
   Genes: NZ_CP036532_1_2273788_2271812 or NZ_CP036532_1_379299_381452
   KEGG R01975; MetaNetX MNXR100541

29. 3alpha,7alpha,24-trihydroxy-5beta-cholestanoyl-CoA:NAD+ oxidoreductase (rxn03287_c0), EC 1.1.1.35
   NAD + 3alpha,7alpha,24-Trihydroxy-5beta-cholestanoyl-CoA ⇌ H+ + NADH + 3alpha,7alpha-Dihydroxy-5beta-24-oxocholestanoyl-CoA  (cytosol)
   Genes: NZ_CP036532_1_2273788_2271812 or NZ_CP036532_1_379299_381452
   KEGG R04810; MetaNetX MNXR109134

30. acetyl-CoA C-acyltransferase, putative / 3-ketoacyl-CoA thiolase, putative (rxn03288_c0), EC 2.3.1.9, 2.3.1.16
   CoA + 3alpha,7alpha-Dihydroxy-5beta-24-oxocholestanoyl-CoA → Propionyl-CoA + Chenodeoxyglycocholoyl-CoA  (cytosol)

31. 3alpha,7alpha,12alpha,24-tetrahydroxy-5beta-cholestanoyl-CoA:NAD+ oxidoreductase (rxn03289_c0), EC 1.1.1.35
   NAD + 3alpha,7alpha,12alpha,24-Tetrahydroxy-5beta-cholestanoyl-CoA ⇌ H+ + NADH + 3alpha,7alpha,12alpha-Trihydroxy-5beta-24-oxocholestanoyl-CoA  (cytosol)
   Genes: NZ_CP036532_1_2273788_2271812 or NZ_CP036532_1_379299_381452
   KEGG R04812; MetaNetX MNXR109136

32. 3alpha,7alpha,12alpha,24-tetrahydroxy-5beta-cholestanoyl-CoA:NAD+ oxidoreductase (rxn15495_c0), EC 1.1.1.35
   NAD + (24R,25R)-3alpha,7alpha,12alpha,24-Tetrahydroxy-5beta-cholestan-26- oyl-CoA ⇌ H+ + NADH + 3alpha,7alpha,12alpha-Trihydroxy-5beta-24-oxocholestanoyl-CoA  (cytosol)
   Genes: NZ_CP036532_1_2273788_2271812 or NZ_CP036532_1_379299_381452

33. (3S)-3-Hydroxyacyl-CoA:NAD+ oxidoreductase (rxn03860_c0), EC 1.1.1.35
   NAD + (Hydroxymethylphenyl)succinyl-CoA ⇌ H+ + NADH + Benzoylsuccinyl-CoA  (cytosol)
   Genes: NZ_CP036532_1_2273788_2271812 or NZ_CP036532_1_379299_381452
   KEGG R05575; MetaNetX MNXR109693

34. (S)-3-hydroxyacyl-CoA:NAD+ oxidoreductase (rxn04750_c0), EC 1.1.1.35
   H+ + NADH + 3-Oxoadipyl-CoA → NAD + (3S)-3-Hydroxyadipyl-CoA  (cytosol)
   Genes: NZ_CP036532_1_2273788_2271812 or NZ_CP036532_1_379299_381452
   KEGG R06941; MetaNetX MNXR100555

35. 3-hydroxy-5-methylhex-4-enoyl-CoA:NAD+ oxidoreductase (rxn07883_c0), EC 1.1.1.35
   NAD + 3-Hydroxy-5-methylhex-4-enoyl-CoA ⇌ H+ + NADH + 5-Methyl-3-oxo-4-hexenoyl-CoA  (cytosol)
   Genes: NZ_CP036532_1_2273788_2271812 or NZ_CP036532_1_379299_381452
   KEGG R08094; MetaNetX MNXR111673

36. 3-hydroxyacyl-CoA dehydrogenase (3-oxooctadecanoyl-CoA) (rxn08700_c0), EC 1.1.1.35
   NAD + (S)-3-Hydroxyoctadecanoyl-CoA → H+ + NADH + 3-Oxostearoyl-CoA  (cytosol)
   Genes: NZ_CP036532_1_2273788_2271812 or NZ_CP036532_1_379299_381452

37. 3-ketoacyl-CoA thiolase (rxn08767_c0), EC 2.3.1.9, 2.3.1.16
   CoA + 3-Oxostearoyl-CoA → H+ + Acetyl-CoA + Palmitoyl-CoA  (cytosol)

38. 3-Hydroxy-2-methylpropanoate:NAD+ oxidoreductase (rxn15510_c0), EC 1.1.1.35
   NAD + (2R)-3-hydroxy-2-methylpropanoate ⇌ H+ + NADH + (2S)-2-methyl-3-oxopropanoate  (cytosol)
   Genes: NZ_CP036532_1_2273788_2271812 or NZ_CP036532_1_379299_381452 or NZ_CP036532_1_904316_905152